Organism: Spirobacillus cienkowskii. Proteins placed by automatic annotation (unreviewed entries).

Sub-pathway: L-serine from 3-phospho-D-glycerate
Step 1 of 3: phosphoglycerate dehydrogenase (EC 1.1.1.95); 2-oxoglutarate reductase (EC 1.1.1.399). Genes: DCC88_04315 (A0A369KZM7)
  (2R)-3-phosphoglycerate + NAD(+) = 3-phosphooxypyruvate + NADH + H(+) [RHEA:12641]
  (R)-2-hydroxyglutarate + NAD(+) = 2-oxoglutarate + NADH + H(+) [RHEA:49612]
Step 2 of 3: phosphoserine transaminase (EC 2.6.1.52). Genes: serC (DCC88_00910, A0A369KZR6)
  O-phospho-L-serine + 2-oxoglutarate = 3-phosphooxypyruvate + L-glutamate [RHEA:14329]
  4-(phosphooxy)-L-threonine + 2-oxoglutarate = (R)-3-hydroxy-2-oxo-4-phosphooxybutanoate + L-glutamate [RHEA:16573]

Pathway: L-serine biosynthesis (amino-acid biosynthesis) in Spirobacillus cienkowskii.
